Gut microbiome atlas model msp_0813: genome-scale metabolic model of unclassified Muribaculaceae (metagenomic species pangenome msp_0813)
An automatically built model of a metagenomic species pangenome from the Human Gut Microbiome Atlas. It has no gene rules.

The model has 1591 reactions, 1560 metabolites and 0 genes. Metabolites by compartment: cytosol 1414, boundary 145, extracellularC 1.
The model file names no subsystems; reactions are grouped by the subsystem or pathway that their identifiers have in BiGG, VMH, KEGG or MetaCyc, so a group may be only a fragment of its pathway.

Subsystems (reactions, genes):
- Reactions with no subsystem: 515, 0
- Transport: 156, 0
- Exchange and demand reactions: 136, 0
- Purine metabolism: 64, 0
- Pyrimidine metabolism: 47, 0
- Fatty acid biosynthesis: 29, 0
- Porphyrin and chlorophyll metabolism: 22, 0
- Galactose metabolism: 22, 0
- Amino sugar and nucleotide sugar metabolism: 20, 0
- Glycine, serine and threonine metabolism: 19, 0
- Glycolysis / Gluconeogenesis: 18, 0
- Cysteine and methionine metabolism: 18, 0
- Aminoacyl-tRNA biosynthesis: 18, 0
- One carbon pool by folate: 17, 0
- Terpenoid backbone biosynthesis: 17, 0
- Starch and sucrose metabolism: 16, 0
- Phenylalanine, tyrosine and tryptophan biosynthesis: 15, 0
- Pentose phosphate pathway: 15, 0
- Nicotinate and nicotinamide metabolism: 14, 0
- Pentose and glucuronate interconversions: 14, 0
- Alanine, aspartate and glutamate metabolism: 13, 0
- Glycerophospholipid metabolism: 13, 0
- Folate biosynthesis: 12, 0
- Ubiquinone and other terpenoid-quinone biosynthesis: 12, 0
- Fructose and mannose metabolism: 12, 0
- Lipopolysaccharide biosynthesis: 12, 0
- Drug metabolism - other enzymes: 12, 0
- Pantothenate and CoA biosynthesis: 11, 0
- Pyruvate metabolism: 11, 0
- Thiamine metabolism: 11, 0
- Lysine biosynthesis: 11, 0
- Riboflavin metabolism: 10, 0
- Glycerolipid metabolism: 10, 0
- Fatty Acid Degradation: 9, 0
- Peptidoglycan biosynthesis: 9, 0
- Vitamin B6 metabolism: 8, 0
- Streptomycin biosynthesis: 8, 0
- Arginine and proline metabolism: 8, 0
- Propanoate metabolism: 8, 0
- Histidine metabolism: 8, 0
- Primary bile acid biosynthesis: 8, 0
- Valine, leucine and isoleucine degradation: 7, 0
- Cyanoamino acid metabolism: 7, 0
- Steroid hormone biosynthesis: 7, 0
- Glyoxylate and dicarboxylate metabolism: 6, 0
- Tryptophan metabolism: 6, 0
- Butanoate metabolism: 6, 0
- Inositol phosphate metabolism: 6, 0
- Sphingolipid metabolism: 6, 0
- Citrate cycle (TCA cycle): 5, 0
- Glutathione metabolism: 5, 0
- Methane metabolism: 5, 0
- Valine, leucine and isoleucine biosynthesis: 5, 0
- Biotin metabolism: 5, 0
- Benzoate degradation: 4, 0
- Nitrogen metabolism: 4, 0
- Taurine and hypotaurine metabolism: 3, 0
- D-Glutamine and D-glutamate metabolism: 3, 0
- beta-Alanine metabolism: 3, 0
- Sulfur metabolism: 3, 0
- Phenylalanine metabolism: 3, 0
- Carbon fixation in photosynthetic organisms: 3, 0
- Retinol metabolism: 3, 0
- Selenocompound metabolism: 3, 0
- Ascorbate and aldarate metabolism: 3, 0
- Ether lipid metabolism: 3, 0
- Lipoic acid metabolism: 3, 0
- alpha-Linolenic acid metabolism: 3, 0
- D-Alanine metabolism: 2, 0
- Synthesis and degradation of ketone bodies: 2, 0
- L-idonate degradation: 2, 0
- Phenylpropanoid biosynthesis: 2, 0
- Butirosin and neomycin biosynthesis: 2, 0
- Polyketide sugar unit biosynthesis: 2, 0
- adenosylcobalamin biosynthesis II (aerobic): 2, 0
- (aminomethyl)phosphonate degradation: 1, 0
- pyruvate fermentation to acetate and lactate I: 1, 0
- superoxide radicals degradation: 1, 0
- glucose and glucose-1-phosphate degradation: 1, 0
- superpathway of chorismate metabolism: 1, 0
- S-methyl-5-thio-alpha-D-ribose 1-phosphate degradation II: 1, 0
- beta-alanine biosynthesis II: 1, 0
- superpathway of (Kdo)2-lipid A biosynthesis: 1, 0
- succinoglycan biosynthesis: 1, 0
- sedoheptulose bisphosphate bypass: 1, 0
- L-lysine biosynthesis I: 1, 0
- Tyrosine metabolism: 1, 0
- superpathway of pentose and pentitol degradation: 1, 0
- Lysine degradation: 1, 0
- arachidonate metabolites biosynthesis: 1, 0
- D-Arginine and D-ornithine metabolism: 1, 0
- lactose degradation II: 1, 0
- Polycyclic aromatic hydrocarbon degradation: 1, 0
- Chlorocyclohexane and chlorobenzene degradation: 1, 0
- Ethylbenzene degradation: 1, 0
- Aminobenzoate degradation: 1, 0
- Biosynthesis of ansamycins: 1, 0
- Biosynthesis of vancomycin group antibiotics: 1, 0
- Caprolactam degradation: 1, 0
- Metabolism of xenobiotics by cytochrome P450: 1, 0
- colanic acid building blocks biosynthesis: 1, 0
- oxalate degradation II: 1, 0
- long-chain fatty acid activation: 1, 0
- hydrogen oxidation II (aerobic, NAD): 1, 0
- N-Glycan biosynthesis: 1, 0
- Glycosphingolipid biosynthesis - ganglio series: 1, 0
- Penicillin and cephalosporin biosynthesis: 1, 0
- hydrogen oxidation III (anaerobic, NADP): 1, 0
- Steroid biosynthesis: 1, 0
- UREA CYCLE: 1, 0
- Biosynthesis of unsaturated fatty acids: 1, 0
- Styrene degradation: 1, 0
- enterobacterial common antigen biosynthesis: 1, 0
- superpathway of cytosolic glycolysis (plants), pyruvate dehydrogenase and TCA cycle: 1, 0
- spermine and spermidine degradation I: 1, 0
- superpathway of phospholipid biosynthesis I (bacteria): 1, 0
- Flavone and flavonol biosynthesis: 1, 0
- Arachidonic acid metabolism: 1, 0
- 1,5-anhydrofructose degradation: 1, 0
- Phosphonate and phosphinate metabolism: 1, 0
- sulfide oxidation III (persulfide dioxygenase): 1, 0
- ketogluconate metabolism: 1, 0
- ATP biosynthesis: 1, 0
- L-leucine degradation I: 1, 0

Biomass reaction Biomass_Bacteria: 54.613 H2O + 59.98 ATP + 0.001787 NAD + 4.5e-05 NADH + 0.000335 NADPH + 0.000112 NADP + 0.000168 CoA + 0.01128 NH3 + 0.000223 FAD + 0.000223 Pyridoxal phosphate + 0.000223 S-Adenosyl-L-methionine + 0.000279 Acetyl-CoA + 0.2557 L-Glutamate + 0.000223 Heme + 0.003008 Mn2+ + 0.5953 Glycine + 0.003008 Zn2+ + 0.4991 L-Alanine + 0.2091 GTP + 0.3334 L-Lysine + 0.2342 L-Aspartate + 0.000223 GSH + 0.00376 Sulfate + 0.2874 L-Arginine + 0.1298 CTP + 0.2557 L-Glutamine + 0.2097 L-Serine + 0.000223 TPP + 0.003008 Cu2+ + 0.1493 L-Methionine + 0.1401 UTP + 0.004512 Ca2+ + 0.05523 L-Tryptophan + 0.18 L-Phenylalanine + 0.134 L-Tyrosine + 3.1e-05 Malonyl-CoA + 9.8e-05 Succinyl-CoA + 0.08899 L-Cysteine + 0.000223 Tetrahydrofolate + 0.004512 Cl- + 0.4378 L-Leucine + 0.02481 dATP + 0.03327 Putrescine + 0.0921 L-Histidine + 0.000223 5-10-Methylenetetrahydrofolate + 0.2148 L-Proline + 0.2342 L-Asparagine + 0.003008 Co2+ + 0.4119 L-Valine + 0.2465 L-Threonine + 0.000223 10-Formyltetrahydrofolate + 0.000223 Chorismate + 0.000223 Riboflavin + 0.02561 dGTP + 0.007519 Mg + 0.006744 Spermidine + 0.2823 L-Isoleucine + 0.000223 5-Methyltetrahydrofolate + 0.02561 dCTP + 0.02481 TTP + 0.000223 Siroheme + 5.5e-05 Bactoprenyl diphosphate + 0.006767 Fe2+ + 0.006767 fe3 + 0.001345 two linked disacharide tripeptide murein units (uncrosslinked, middle of chain) + 0.000605 two disacharide linked murein units, tripeptide crosslinked tetrapeptide (A2pm->D-ala) (middle of chain) + 0.005381 two linked disacharide tetrapeptide murein units (uncrosslinked, middle of chain) + 0.005448 two disacharide linked murein units, tetrapeptide corsslinked tetrapeptide (A2pm->D-ala) (middle of chain) + 0.000673 three disacharide linked murein units (tetrapeptide crosslinked tetrapeptide (A2pm->D-ala) & tetrapeptide corsslinked tetrapeptide (A2pm->D-ala)) (middle of chain) => 59.81 ADP + 58.8062 Phosphate + 0.7498 PPi + 59.81 H+ + Biomass